# Polaribacter undariae KCTC 42175

Carbohydrate-active enzymes of this genome, by CAZy family (locus or protein name [GenBank protein]).
Taxonomy ID: 1574269
Lineage: cellular organisms; Bacteria; Pseudomonadati; FCB group; Bacteroidota/Chlorobiota group; Bacteroidota; Flavobacteriia; Flavobacteriales; Flavobacteriaceae; Polaribacter
Glycoside Hydrolases (GH) in 100 proteins; GlycosylTransferases (GT) in 63 proteins; Polysaccharide Lyases (PL) in 17 proteins; Carbohydrate Esterases (CE) in 7 proteins; Carbohydrate-Binding Modules (CBM) in 20 proteins

GH1
  NQP51_00925 [UWD32241.1]
GH2
  NQP51_16765 [UWD31771.1]
  NQP51_16690 [UWD31756.1]
  NQP51_00950 [UWD32246.1]
  NQP51_12040 [UWD30868.1]
  NQP51_12045 [UWD30869.1]
GH3
  NQP51_06465 (BglX) [UWD33318.1]
  NQP51_06470 [UWD33319.1]
  NQP51_00960 [UWD32248.1]
  NQP51_07310 [UWD33472.1]
  NQP51_00650 [UWD32186.1]
  NQP51_14685 [UWD31372.1]
  NQP51_14710 [UWD31377.1]
  NQP51_12715 (BglX) [UWD30991.1]
  NQP51_14080 [UWD31258.1]
  NQP51_10335 [UWD30536.1]
  NQP51_14675 [UWD31370.1]
GH10
  NQP51_00955 [UWD32247.1]
  NQP51_14145 [UWD31271.1]
  NQP51_14105 [UWD31263.1]
  NQP51_14100 [UWD31262.1]
GH13
  NQP51_00350 [UWD32129.1]
  NQP51_00345 [UWD32128.1]
  NQP51_00335 [UWD32126.1]
  NQP51_09025 [UWD33794.1]
  NQP51_15905 (PulA) [UWD31605.1]
GH16
  NQP51_16790 [UWD31776.1]
  NQP51_16770 [UWD31772.1]
  NQP51_16815 [UWD31781.1]
  NQP51_16825 [UWD31783.1]
GH17
  NQP51_00450 [UWD32147.1]
GH18
  NQP51_10330 [UWD30535.1]
GH23
  NQP51_04155 [UWD32876.1]
GH23+CBM50
  NQP51_12945 [UWD31037.1]
GH26
  NQP51_14115 [UWD31265.1]
GH29
  NQP51_00620 [UWD32180.1]
  NQP51_14705 [UWD31376.1]
  NQP51_12060 [UWD30872.1]
  NQP51_12170 [UWD30894.1]
  NQP51_12090 [UWD30878.1]
GH30
  NQP51_00455 [UWD32148.1]
  NQP51_01510 [UWD33812.1]
  NQP51_00665 [UWD32189.1]
  NQP51_00445 [UWD32146.1]
  NQP51_00740 [UWD32204.1]
  NQP51_12230 [UWD30906.1]
GH31
  NQP51_09035 [UWD33796.1]
  NQP51_00340 [UWD32127.1]
GH39
  NQP51_00745 [UWD32205.1]
GH43
  NQP51_00660 [UWD32188.1]
  NQP51_12710 [UWD30990.1]
  NQP51_12120 [UWD30884.1]
  NQP51_12155 [UWD30891.1]
  NQP51_14155 [UWD31273.1]
GH43+CBM91
  NQP51_14110 [UWD31264.1]
GH65
  NQP51_00325 [UWD32124.1]
GH73+CBM50
  NQP51_15620 [UWD31552.1]
GH78
  NQP51_12175 [UWD30895.1]
  NQP51_14715 [UWD31378.1]
GH82
  NQP51_16705 [UWD31759.1]
GH88
  NQP51_01270 [UWD32310.1]
  NQP51_00810 [UWD32218.1]
  NQP51_00565 [UWD32169.1]
  NQP51_14680 [UWD31371.1]
GH92
  NQP51_14700 [UWD31375.1]
GH95
  NQP51_00845 [UWD32225.1]
  NQP51_00645 [UWD32185.1]
  NQP51_00840 [UWD32224.1]
  NQP51_12160 [UWD30892.1]
GH97
  NQP51_00590 [UWD32174.1]
  NQP51_00355 [UWD32130.1]
  NQP51_03465 [UWD32741.1]
  NQP51_12185 [UWD30897.1]
GH110
  NQP51_16645 [UWD31747.1]
  NQP51_16700 [UWD31758.1]
GH113
  NQP51_15690 [UWD31564.1]
GH115
  NQP51_14725 [UWD31380.1]
GH117
  NQP51_00570 [UWD32170.1]
  NQP51_12205 [UWD30901.1]
  NQP51_12190 [UWD30898.1]
GH120
  NQP51_00690 [UWD32194.1]
GH127
  NQP51_16830 [UWD31784.1]
  NQP51_16855 [UWD31789.1]
GH128
  NQP51_12135 [UWD30887.1]
  NQP51_12130 [UWD30886.1]
  NQP51_12125 [UWD30885.1]
GH144
  NQP51_12725 [UWD30993.1]
GH149
  NQP51_00440 [UWD32145.1]
GH150
  NQP51_16635 [UWD31745.1]
  NQP51_16680 [UWD31754.1]
GH167
  NQP51_16650 [UWD31748.1]
GH171
  NQP51_06405 [UWD33307.1]
  NQP51_10325 [UWD30534.1]
GH172
  NQP51_12140 [UWD30888.1]
GHnc
  NQP51_00930 [UWD32242.1]
  NQP51_07380 [UWD33486.1]
GT1
  NQP51_06020 [UWD33236.1]
GT2
  NQP51_04920 [UWD33027.1]
  NQP51_04895 [UWD33022.1]
  NQP51_04890 [UWD33021.1]
  NQP51_04945 [UWD33032.1]
  NQP51_05885 [UWD33210.1]
  NQP51_04935 [UWD33030.1]
  NQP51_05840 [UWD33202.1]
  NQP51_01955 [UWD32445.1]
  NQP51_00270 [UWD32113.1]
  NQP51_03245 [UWD32697.1]
  NQP51_08195 [UWD33642.1]
  NQP51_04860 [UWD33015.1]
  NQP51_04955 [UWD33033.1]
  NQP51_05915 [UWD33216.1]
  NQP51_16150 [UWD31651.1]
  NQP51_09795 [UWD30432.1]
  NQP51_10785 [UWD30623.1]
  NQP51_15645 [UWD31556.1]
  NQP51_15640 [UWD31555.1]
  NQP51_11185 [UWD30700.1]
  NQP51_13270 [UWD31102.1]
  NQP51_13240 [UWD31096.1]
GT4
  NQP51_03260 [UWD32700.1]
  NQP51_01985 (BshA) [UWD32451.1]
  NQP51_04870 [UWD33017.1]
  NQP51_03240 [UWD32696.1]
  NQP51_07260 [UWD33462.1]
  NQP51_04880 [UWD33019.1]
  NQP51_03220 [UWD32692.1]
  NQP51_09015 (GlgA) [UWD33792.1]
  NQP51_08230 [UWD33649.1]
  NQP51_07265 [UWD33463.1]
  NQP51_08205 [UWD33644.1]
  NQP51_04900 [UWD33023.1]
  NQP51_07375 [UWD33485.1]
  NQP51_03255 [UWD32699.1]
  NQP51_04885 [UWD33020.1]
  NQP51_16160 [UWD31653.1]
  NQP51_13485 [UWD31143.1]
  NQP51_13255 [UWD31099.1]
  NQP51_13245 [UWD31097.1]
GT5
  NQP51_10730 [UWD30612.1]
GT11
  NQP51_04915 [UWD33026.1]
GT19
  NQP51_09545 (LpxB) [UWD30384.1]
GT26
  NQP51_03215 [UWD32691.1]
GT28
  NQP51_15855 (MurG) [UWD31595.1]
GT30
  NQP51_13565 [UWD31159.1]
GT35
  NQP51_07695 (GlgP) [UWD33547.1]
GT51
  NQP51_12565 (PbpC) [UWD30963.1]
  NQP51_12920 [UWD31032.1]
GT119
  NQP51_09200 (RodA) [UWD30321.1]
  NQP51_15850 [UWD31594.1]
GT121
  NQP51_09670 (fragment) [UWD30408.1]
  NQP51_13260 [UWD31100.1]
  NQP51_08225 [UWD33648.1]
GTnc
  NQP51_08215 (fragment) [UWD33646.1]
  NQP51_03265 [UWD32701.1]
  NQP51_08220 [UWD33647.1]
  NQP51_04015 [UWD32848.1]
  NQP51_04940 [UWD33031.1]
  NQP51_10385 [UWD30546.1]
  NQP51_13280 [UWD31104.1]
PL6
  NQP51_08950 [UWD33785.1]
  NQP51_08960 [UWD33787.1]
  NQP51_14360 [UWD31311.1]
PL7
  NQP51_08835 [UWD33762.1]
  NQP51_08890 [UWD33773.1]
  NQP51_08875 [UWD33770.1]
PL8
  NQP51_01280 [UWD32312.1]
PL17
  NQP51_08945 [UWD33784.1]
PL33
  NQP51_00640 [UWD32184.1]
PL40
  NQP51_00605 [UWD32177.1]
  NQP51_00680 [UWD32192.1]
  NQP51_00600 [UWD32176.1]
  NQP51_14690 [UWD31373.1]
PL43
  NQP51_00815 [UWD32219.1]
  NQP51_00850 [UWD32226.1]
PL43+CBM6+CBM88+CBM6+CBM6+CBM6+CBM6+CBM6
  NQP51_00720 [UWD32200.1]
PLnc
  NQP51_13925 [UWD31231.1]
CE4
  NQP51_10125 [UWD30496.1]
CE11
  NQP51_01760 [UWD32406.1]
CE14
  NQP51_05190 (Bshb1) [UWD33076.1]
CE20
  NQP51_00735 [UWD32203.1]
  NQP51_12195 [UWD30899.1]
  NQP51_12050 [UWD30870.1]
CEnc
  NQP51_16660 [UWD31750.1]
CBM4+CBM4
  NQP51_14095 [UWD31261.1]
CBM6
  NQP51_00965 [UWD32249.1]
  NQP51_00855 [UWD32227.1]
CBM6+CBM96
  NQP51_00730 [UWD32202.1]
CBM47
  NQP51_12095 [UWD30879.1]
CBM48+GH13
  NQP51_09030 (GlgB) [UWD33795.1]
CBM50
  NQP51_06495 [UWD33324.1]
  NQP51_12360 (LysM) [UWD30928.1]
CBM50+CBM50
  NQP51_08115 [UWD33626.1]
CBM98+CBM48+GH13
  NQP51_00290 [UWD32117.1]
CBM103+GH16
  NQP51_00430 [UWD32143.1]
CBMnc
  NQP51_09660 [UWD30406.1]
CBMnc+GH2
  NQP51_01400 [UWD32335.1]